Pathway: Lysine degradation - Alligator mississippiensis (American alligator)
KEGG pathway amj00310
Organism: Alligator mississippiensis (American alligator) (Eukaryotes > Animals > Reptiles > Crocodylia)
Derived from the reference map by orthology, which does not show that the pathway is active here.
Class: Metabolism > Amino acid metabolism

## Lysine degradation, lysine => saccharopine => acetoacetyl-CoA (module M00032, complete in this genome)
1) L-Lysine => N6-(L-1,3-Dicarboxypropyl)-L-lysine. N6-(L-1,3-Dicarboxypropyl)-L-lysine + NADP+ + H2O <=> L-Lysine + 2-Oxoglutarate + NADPH + H+ (R00716, EC 1.5.1.8). Catalysed by alpha-aminoadipic semialdehyde synthase: AASS (102574453).
2) N6-(L-1,3-Dicarboxypropyl)-L-lysine <=> L-2-Aminoadipate 6-semialdehyde. N6-(L-1,3-Dicarboxypropyl)-L-lysine + NAD+ + H2O <=> L-Glutamate + L-2-Aminoadipate 6-semialdehyde + NADH + H+ (R02313, EC 1.5.1.9). Catalysed by alpha-aminoadipic semialdehyde synthase: AASS.
3) L-2-Aminoadipate 6-semialdehyde => L-2-Aminoadipate. L-2-Aminoadipate 6-semialdehyde + NAD+ + H2O <=> L-2-Aminoadipate + NADH + H+ (R03102, EC 1.2.1.31). Catalysed by aldehyde dehydrogenase family 7 member A1: ALDH7A1 (102563610). Alternatively: L-2-Aminoadipate 6-semialdehyde + NADP+ + H2O <=> L-2-Aminoadipate + NADPH + H+ (R03103, EC 1.2.1.31). Catalysed by aldehyde dehydrogenase family 7 member A1: ALDH7A1.
4) L-2-Aminoadipate <=> 2-Oxoadipate. L-2-Aminoadipate + 2-Oxoglutarate <=> 2-Oxoadipate + L-Glutamate (R01939, EC 2.6.1.39). Catalysed by kynurenine/2-aminoadipate aminotransferase: AADAT (102573373).
5) 2-Oxoadipate + Enzyme N6-(lipoyl)lysine => [Dihydrolipoyllysine-residue succinyltransferase] S-glutaryldihydrolipoyllysine. 2-Oxoadipate + Enzyme N6-(lipoyl)lysine <=> [Dihydrolipoyllysine-residue succinyltransferase] S-glutaryldihydrolipoyllysine + CO2 (R01940, EC 1.2.4.-). Catalysed by 2-oxoadipate dehydrogenase E1 component: DHTKD1 (102561159). Alternatively: 2-Oxoadipate + Thiamin diphosphate <=> 4-Carboxy-1-hydroxybutyryl-ThPP + CO2 (R13166, EC 1.2.4.-). Catalysed by 2-oxoadipate dehydrogenase E1 component: DHTKD1. Then: 4-Carboxy-1-hydroxybutyryl-ThPP + Enzyme N6-(lipoyl)lysine <=> [Dihydrolipoyllysine-residue succinyltransferase] S-glutaryldihydrolipoyllysine + Thiamin diphosphate (R13167, EC 1.2.4.-). Catalysed by 2-oxoadipate dehydrogenase E1 component: DHTKD1.
6) [Dihydrolipoyllysine-residue succinyltransferase] S-glutaryldihydrolipoyllysine => Glutaryl-CoA. Glutaryl-CoA + Enzyme N6-(dihydrolipoyl)lysine <=> CoA + [Dihydrolipoyllysine-residue succinyltransferase] S-glutaryldihydrolipoyllysine (R02571, EC 2.3.1.61). Catalysed by 2-oxoglutarate dehydrogenase E2 component (dihydrolipoamide succinyltransferase): DLST (102567229).
  Alternative to steps 5-6: 2-Oxoadipate => Glutaryl-CoA. 2-Oxoadipate + CoA + NAD+ <=> Glutaryl-CoA + CO2 + NADH + H+ (R01933, EC 1.2.1.-). Catalysed by dihydrolipoyl dehydrogenase: DLD (102568552); 2-oxoglutarate dehydrogenase E2 component (dihydrolipoamide succinyltransferase): DLST; 2-oxoadipate dehydrogenase E1 component: DHTKD1.
7) New starting compound: Enzyme N6-(dihydrolipoyl)lysine => Enzyme N6-(lipoyl)lysine. Enzyme N6-(dihydrolipoyl)lysine + NAD+ <=> Enzyme N6-(lipoyl)lysine + NADH + H+ (R07618, EC 1.8.1.4). Catalysed by dihydrolipoyl dehydrogenase: DLD.
8) From the product of step 6: Glutaryl-CoA => Crotonoyl-CoA. Glutaryl-CoA + Electron-transferring flavoprotein <=> Crotonoyl-CoA + Reduced electron-transferring flavoprotein + CO2 (R02488, EC 1.3.8.6). Catalysed by glutaryl-CoA dehydrogenase: GCDH (102570080).
9) Crotonoyl-CoA => (S)-3-Hydroxybutanoyl-CoA. (S)-3-Hydroxybutanoyl-CoA <=> Crotonoyl-CoA + H2O (R03026, EC 4.2.1.17). Catalysed by enoyl-CoA hydratase: ECHS1 (102559204); enoyl-CoA hydratase / 3-hydroxyacyl-CoA dehydrogenase / 3,2-trans-enoyl-CoA isomerase: EHHADH (102558567); enoyl-CoA hydratase / long-chain 3-hydroxyacyl-CoA dehydrogenase: HADHA (102559143).
10) (S)-3-Hydroxybutanoyl-CoA <=> Acetoacetyl-CoA. (S)-3-Hydroxybutanoyl-CoA + NAD+ <=> Acetoacetyl-CoA + NADH + H+ (R01975, EC 1.1.1.35). Catalysed by 3-hydroxyacyl-CoA dehydrogenase: HADH (102561189); enoyl-CoA hydratase / 3-hydroxyacyl-CoA dehydrogenase / 3,2-trans-enoyl-CoA isomerase: EHHADH.

## Further reactions
  Acetoacetyl-CoA => Acetyl-CoA. 2 Acetyl-CoA <=> CoA + Acetoacetyl-CoA (R00238, EC 2.3.1.9). Catalysed by acetyl-CoA C-acetyltransferase: ACAT1 (102569153), ACAT2 (102565044).
  L-Pipecolate => (S)-2,3,4,5-Tetrahydropyridine-2-carboxylate. L-Pipecolate + Oxygen <=> (S)-2,3,4,5-Tetrahydropyridine-2-carboxylate + Hydrogen peroxide (R02204, EC 1.5.3.7). Catalysed by sarcosine oxidase / L-pipecolate oxidase: PIPOX (102564151).
  Protein lysine => Procollagen 5-hydroxy-L-lysine. Protein lysine + 2-Oxoglutarate + Oxygen <=> Procollagen 5-hydroxy-L-lysine + Succinate + CO2 (R03376, EC 1.14.11.4). Catalysed by procollagen-lysine,2-oxoglutarate 5-dioxygenase 1: PLOD1 (102572760); procollagen-lysine,2-oxoglutarate 5-dioxygenase 2: PLOD2 (102572097); lysyl hydroxylase/galactosyltransferase/glucosyltransferase: PLOD3 (102561107).
  Procollagen 5-hydroxy-L-lysine => 5-(D-Galactosyloxy)-L-lysine-procollagen. UDP-alpha-D-galactose + Procollagen 5-hydroxy-L-lysine <=> UDP + 5-(D-Galactosyloxy)-L-lysine-procollagen (R03380, EC 2.4.1.50). Catalysed by collagen beta-1,O-galactosyltransferase: COLGALT1 (102557914), COLGALT2 (106736985); lysyl hydroxylase/galactosyltransferase/glucosyltransferase: PLOD3.
  L-Hydroxylysine => 5-Phosphooxy-L-lysine. GTP + L-Hydroxylysine <=> GDP + 5-Phosphooxy-L-lysine (R03378, EC 2.7.1.81). Catalysed by hydroxylysine kinase: HYKK (106737060).
  5-Phosphooxy-L-lysine => L-2-Aminoadipate 6-semialdehyde. 5-Phosphooxy-L-lysine + H2O <=> L-2-Aminoadipate 6-semialdehyde + Ammonia + Orthophosphate (R10270, EC 4.2.3.134). Catalysed by 5-phosphonooxy-L-lysine phospho-lyase: PHYKPL (102560645).
  Protein lysine => Protein N6-methyl-L-lysine. Protein lysine + S-Adenosyl-L-methionine <=> Protein N6-methyl-L-lysine + S-Adenosyl-L-homocysteine (R03875, EC 2.1.1.354, 2.1.1.355, 2.1.1.356, 2.1.1.357, 2.1.1.359, 2.1.1.360, 2.1.1.361, 2.1.1.364, 2.1.1.367, 2.1.1.370, 2.1.1.371, 2.1.1.60). Catalysed by [histone H3]-lysine9 N-methyltransferase (ecotropic virus integration site 1 protein): MECOM (102561786); [histone H3]-lysine4 N-trimethyltransferase ASH1L: ASH1L (102571713); [histone H3]-lysine4 N-trimethyltransferase MLL1: KMT2A (102572253); [histone H3]-lysine4 N-trimethyltransferase MLL3: KMT2C (102567474); [histone H3]-lysine4 N-trimethyltransferase MLL5: KMT2E (102560388); [histone H3]-lysine9 N-trimethyltransferase SUV39H: SUV39H2 (102563656), SUV39H1 (102558468); [histone H3]-lysine9 N-trimethyltransferase EHMT: EHMT1 (102564850), EHMT2 (102574756); [histone H3]-lysine4 N-trimethyltransferase SETD1: SETD1B (102574091), SETD1A (102576444); [histone H3]-lysine36 N-trimethyltransferase: SETD2 (102567964); [histone H3]-lysine36 N-dimethyltransferase NSD2: NSD2 (102573644); [histone H3]-lysine4 N-dimethyltransferase / [histone H3]-lysine27 N-dimethyltransferase: NSD3 (106736778); [histone H3]-lysine4/36 N-trimethyltransferase SMYD: SMYD1 (102575695), SMYD3 (102576362), SMYD2 (102575326); [histone H3]-lysine79 N-trimethyltransferase: DOT1L (102567829); [histone H4]-lysine20 N-methyltransferase SETD8: KMT5A (102571182); [histone H3]-lysine27 N-trimethyltransferase EZH2: EZH2 (102562122); [histone H3]-lysine4 N-methyltransferase: SETD7 (102568755); [histone H3]-lysine9 N-trimethyltransferase PRDM2: PRDM2 (102561958); [histone H3]-lysine36 N-dimethyltransferase SETMAR: SETMAR (102562146); [histone H3]-lysine27 N-trimethyltransferase EZH1: EZH1 (102566481); [histone H3]-lysine9 N-trimethyltransferase SETDB2: SETDB2 (102576351); calmodulin-lysine N-methyltransferase: CAMKMT (106737962), CAMKMT (102565761); [histone H4]-lysine20 N-methyltransferase PRDM6: PRDM6 (102569777); [histone H3]-lysine9 N-methyltransferase: PRDM16 (102565647).
  Protein N6-methyl-L-lysine => Protein N6,N6-dimethyl-L-lysine. S-Adenosyl-L-methionine + Protein N6-methyl-L-lysine <=> S-Adenosyl-L-homocysteine + Protein N6,N6-dimethyl-L-lysine (R04866, EC 2.1.1.354, 2.1.1.355, 2.1.1.356, 2.1.1.357, 2.1.1.359, 2.1.1.360, 2.1.1.362, 2.1.1.370, 2.1.1.371, 2.1.1.60). Catalysed by [histone H3]-lysine4 N-trimethyltransferase ASH1L: ASH1L; [histone H3]-lysine4 N-trimethyltransferase MLL1: KMT2A; [histone H3]-lysine4 N-trimethyltransferase MLL3: KMT2C; [histone H3]-lysine4 N-trimethyltransferase MLL5: KMT2E; [histone H3]-lysine9 N-trimethyltransferase SUV39H: SUV39H2, SUV39H1; [histone H3]-lysine9 N-trimethyltransferase EHMT: EHMT1, EHMT2; [histone H3]-lysine4 N-trimethyltransferase SETD1: SETD1B, SETD1A; [histone H3]-lysine36 N-trimethyltransferase: SETD2; [histone H3]-lysine36 N-dimethyltransferase NSD2: NSD2; [histone H3]-lysine4 N-dimethyltransferase / [histone H3]-lysine27 N-dimethyltransferase: NSD3; [histone H3]-lysine4/36 N-trimethyltransferase SMYD: SMYD1, SMYD3, SMYD2; [histone H3]-lysine79 N-trimethyltransferase: DOT1L; [histone H4]-N-methyl-L-lysine20 N-methyltransferase: KMT5B (102568601), KMT5C (102559156); [histone H3]-lysine27 N-trimethyltransferase EZH2: EZH2; [histone H3]-lysine9 N-trimethyltransferase PRDM2: PRDM2; [histone H3]-lysine36 N-dimethyltransferase SETMAR: SETMAR; [histone H3]-lysine27 N-trimethyltransferase EZH1: EZH1; [histone H3]-lysine9 N-trimethyltransferase SETDB2: SETDB2; calmodulin-lysine N-methyltransferase: CAMKMT.
  Protein N6,N6-dimethyl-L-lysine => Protein N6,N6,N6-trimethyl-L-lysine. S-Adenosyl-L-methionine + Protein N6,N6-dimethyl-L-lysine <=> S-Adenosyl-L-homocysteine + Protein N6,N6,N6-trimethyl-L-lysine (R04867, EC 2.1.1.354, 2.1.1.355, 2.1.1.356, 2.1.1.359, 2.1.1.360, 2.1.1.366, 2.1.1.60). Catalysed by [histone H3]-lysine4 N-trimethyltransferase ASH1L: ASH1L; [histone H3]-lysine4 N-trimethyltransferase MLL1: KMT2A; [histone H3]-lysine4 N-trimethyltransferase MLL3: KMT2C; [histone H3]-lysine4 N-trimethyltransferase MLL5: KMT2E; [histone H3]-lysine9 N-trimethyltransferase SUV39H: SUV39H2, SUV39H1; [histone H3]-lysine9 N-trimethyltransferase EHMT: EHMT1, EHMT2; [histone H3]-N6,N6-dimethyl-lysine9 N-methyltransferase: SETDB1 (102575637); [histone H3]-lysine4 N-trimethyltransferase SETD1: SETD1B, SETD1A; [histone H3]-lysine36 N-trimethyltransferase: SETD2; [histone H3]-lysine36 N-dimethyltransferase NSD2: NSD2; [histone H3]-lysine4 N-dimethyltransferase / [histone H3]-lysine27 N-dimethyltransferase: NSD3; [histone H3]-lysine4/36 N-trimethyltransferase SMYD: SMYD1, SMYD3, SMYD2; [histone H3]-lysine79 N-trimethyltransferase: DOT1L; [histone H3]-lysine27 N-trimethyltransferase EZH2: EZH2; [histone H3]-lysine9 N-trimethyltransferase PRDM2: PRDM2; [histone H3]-lysine27 N-trimethyltransferase EZH1: EZH1; [histone H3]-lysine9 N-trimethyltransferase SETDB2: SETDB2; calmodulin-lysine N-methyltransferase: CAMKMT.
  N6,N6,N6-Trimethyl-L-lysine => (3S)-3-Hydroxy-N6,N6,N6-trimethyl-L-lysine. N6,N6,N6-Trimethyl-L-lysine + 2-Oxoglutarate + Oxygen <=> (3S)-3-Hydroxy-N6,N6,N6-trimethyl-L-lysine + Succinate + CO2 (R03451, EC 1.14.11.8). Catalysed by trimethyllysine dioxygenase: TMLHE (102558694).
  4-Trimethylammoniobutanal => 4-Trimethylammoniobutanoate. 4-Trimethylammoniobutanal + NAD+ + H2O <=> 4-Trimethylammoniobutanoate + NADH + H+ (R03283, EC 1.2.1.3, 1.2.1.47). Catalysed by aldehyde dehydrogenase (NAD+): ALDH16A1 (102575096), ALDH2 (106736721), ALDH3A2 (102567377); aldehyde dehydrogenase family 9 member A1: ALDH9A1 (102576324); aldehyde dehydrogenase family 7 member A1: ALDH7A1.
  4-Trimethylammoniobutanoate => Carnitine. 4-Trimethylammoniobutanoate + 2-Oxoglutarate + Oxygen <=> Carnitine + Succinate + CO2 (R02397, EC 1.14.11.1). Catalysed by gamma-butyrobetaine dioxygenase: BBOX1 (102567742).

## Compounds on the reference map, across all species
Acetyl-CoA; 2-Oxoglutarate; Glycine; Succinate; L-Lysine; Thiamin diphosphate; Butanoyl-CoA; Acetoacetate; 2-Oxoadipate; Acetoacetyl-CoA; L-Pipecolate; 5-Aminopentanoate; N6-(L-1,3-Dicarboxypropyl)-L-lysine; (S)-2,3,4,5-Tetrahydropyridine-2-carboxylate; Carnitine; Glutarate; Glutaryl-CoA; D-Lysine; Crotonoyl-CoA; L-2-Aminoadipate; 5-Aminopentanamide; (R)-2-Hydroxyglutarate; (3S)-3,6-Diaminohexanoate; (S)-3-Hydroxybutanoyl-CoA; 4-Trimethylammoniobutanal; 4-Trimethylammoniobutanoate; (3S,5S)-3,5-Diaminohexanoate; Procollagen 5-hydroxy-L-lysine; (3S)-3-Hydroxy-N6,N6,N6-trimethyl-L-lysine; Cadaverine; Protein lysine; N6-Acetyl-L-lysine; 5-Acetamidopentanoate; (S)-2-Hydroxyglutarate; 6-Amino-2-oxohexanoate; 5-Oxopentanoate; 5-Phosphooxy-L-lysine; (S)-5-Amino-3-oxohexanoic acid; N6,N6,N6-Trimethyl-L-lysine; D-Lysopine; L-2-Aminoadipate 6-semialdehyde; Delta1-Piperideine-2-carboxylate; 5-(D-Galactosyloxy)-L-lysine-procollagen; (2R,5S)-2,5-Diaminohexanoate; L-3-Aminobutyryl-CoA; Protein N6-methyl-L-lysine; Protein N6,N6-dimethyl-L-lysine; Protein N6,N6,N6-trimethyl-L-lysine; 6-Acetamido-2-oxohexanoate; 2-Amino-5-oxohexanoate; [Dihydrolipoyllysine-residue succinyltransferase] S-glutaryldihydrolipoyllysine; 5-Aminopentanal; Enzyme N6-(lipoyl)lysine; Enzyme N6-(dihydrolipoyl)lysine; L-Hydroxylysine; 4-Carboxy-1-hydroxybutyryl-ThPP

## Modules complete in this genome
  Lysine degradation, lysine => saccharopine => acetoacetyl-CoA (M00032)

## Related pathways
  Citrate cycle (TCA cycle); Biotin metabolism
